Lipoprotein biosynthesis (signal peptide cleavage) in Novosphingobium subterraneum

Class: Protein modification. Proteins placed by automatic annotation (unreviewed entries).

Other members. Genes: lspA (NJ75_03780, A0A0B8ZYW7)
